D-alanine biosynthesis in Candidatus Galacturonatibacter soehngenii

Class: Amino-acid biosynthesis. Proteins placed by automatic annotation (unreviewed entries).

Sub-pathway: D-alanine from L-alanine
Step 1 of 1: alanine racemase (EC 5.1.1.1). Genes: alr (F7O84_05580, A0A7V7QMG8), vanT (F7O84_05065, A0A7V7QN39)
  L-alanine = D-alanine [RHEA:20249]
